# Solute transport > channels > ligand-gated cation channel (GLR)

Organism: Olea europaea
Source: MapMan bin assignment (PLAZA 5.0)

Genes assigned to this bin (39):
- Oeu011089.1
- Oeu012417.1
- Oeu013527.1
- Oeu013528.1
- Oeu014134.1
- Oeu014140.1
- Oeu014153.2
- Oeu017177.1
- Oeu019564.1
- Oeu019783.1
- Oeu019786.1
- Oeu020962.1
- Oeu020965.1
- Oeu020966.1
- Oeu020987.1
- Oeu024859.1
- Oeu025064.1
- Oeu025067.1
- Oeu026695.1
- Oeu027248.1
- Oeu039316.1
- Oeu039453.1
- Oeu041928.1
- Oeu041929.1
- Oeu041930.1
- Oeu043385.1
- Oeu043386.1
- Oeu043387.1
- Oeu043575.1
- Oeu043576.1
- Oeu043577.1
- Oeu045071.1
- Oeu045729.1
- Oeu049653.1
- Oeu051100.2
- Oeu061330.1
- Oeu061333.1
- Oeu061334.1
- Oeu062012.2

Identifier: 24.3.9
Parent bin: Solute transport > channels
